D-tagatose 6-phosphate degradation in Cytobacillus oceanisediminis

Class: Carbohydrate metabolism. Proteins placed by automatic annotation (unreviewed entries).

Sub-pathway: D-glyceraldehyde 3-phosphate and glycerone phosphate from D-tagatose 6-phosphate
Step 1 of 2: tagatose-6-phosphate kinase (EC 2.7.1.144). Genes: IQ19_04367 (A0A562JDV2), IQ19_03802 (A0A562JIU6)
  D-tagatofuranose 6-phosphate + ATP = D-tagatofuranose 1,6-bisphosphate + ADP + H(+) [RHEA:12420]

Not placed at a step:
Other members. Genes: IQ19_03803 (A0A562JIU2)
